Pentose phosphate pathway in Lentzea albidocapillata

Class: Carbohydrate degradation. Proteins placed by automatic annotation (unreviewed entries).

Sub-pathway: D-glyceraldehyde 3-phosphate and beta-D-fructose 6-phosphate from D-ribose 5-phosphate and D-xylulose 5-phosphate (non-oxidative stage)
Step 2 of 3: transaldolase (EC 2.2.1.2). Genes: tal (SAMN05660733_07187, A0A1W2FNK7)
  D-sedoheptulose 7-phosphate + D-glyceraldehyde 3-phosphate = D-erythrose 4-phosphate + beta-D-fructose 6-phosphate [RHEA:17053]

Sub-pathway: D-ribulose 5-phosphate from D-glucose 6-phosphate (oxidative stage)
Step 1 of 3: glucose-6-phosphate dehydrogenase (NADP(+)) (EC 1.1.1.49); glucose-6-phosphate dehydrogenase [NAD(P)(+)] (EC 1.1.1.363). Genes: zwf (SAMN05660733_07185, A0A1W2FNG0)
  D-glucose 6-phosphate + NADP(+) = 6-phospho-D-glucono-1,5-lactone + NADPH + H(+) [RHEA:15841]
Step 2 of 3: 6-phosphogluconolactonase (EC 3.1.1.31). Genes: pgl (SAMN05660733_07183, A0A1W2FN33)
  6-phospho-D-glucono-1,5-lactone + H2O = 6-phospho-D-gluconate + H(+) [RHEA:12556]
Step 3 of 3: phosphogluconate dehydrogenase (NADP(+)-dependent, decarboxylating) (EC 1.1.1.44). Genes: SAMN05660733_04474 (A0A1W2ESA6)
  6-phospho-D-gluconate + NADP(+) = D-ribulose 5-phosphate + CO2 + NADPH [RHEA:10116]
